# Phenylalanine metabolism - Kitasatospora hibisci
KEGG pathway knb00360
Organism: Kitasatospora hibisci (Prokaryotes > Bacteria > Actinomycetota > Kitasatospora)
Genes are placed on KEGG's reference pathway by orthology. The organism may not use every step.
Only part of this genome's gene assignments is listed here.
Class: Metabolism > Amino acid metabolism

[Reactions]
  trans-Cinnamate => cis-3-(3-Carboxyethenyl)-3,5-cyclohexadiene-1,2-diol. trans-Cinnamate + Oxygen + NADH + H+ <=> cis-3-(3-Carboxyethenyl)-3,5-cyclohexadiene-1,2-diol + NAD+ (R06783, EC 1.14.12.19). Catalysed by 3-phenylpropionate/trans-cinnamate dioxygenase ferredoxin reductase component: ACF9IK_04070.
  Phenylacetic acid => Phenylacetyl-CoA. ATP + Phenylacetic acid + CoA <=> AMP + Diphosphate + Phenylacetyl-CoA (R02539, EC 6.2.1.30). Catalysed by phenylacetate-CoA ligase: paaK (ACF9IK_29335).
  Phenylacetyl-CoA => 2-(1,2-Epoxy-1,2-dihydrophenyl)acetyl-CoA. Phenylacetyl-CoA + Oxygen + NADPH + H+ <=> 2-(1,2-Epoxy-1,2-dihydrophenyl)acetyl-CoA + H2O + NADP+ (R09838, EC 1.14.13.149). Catalysed by ring-1,2-phenylacetyl-CoA epoxidase subunit PaaA: paaA (ACF9IK_05500), paaA (ACF9IK_08115); ring-1,2-phenylacetyl-CoA epoxidase subunit PaaB: paaB (ACF9IK_08110); ring-1,2-phenylacetyl-CoA epoxidase subunit PaaC: paaC (ACF9IK_05510), paaC (ACF9IK_08105); ring-1,2-phenylacetyl-CoA epoxidase subunit PaaD: paaD (ACF9IK_05515), paaD (ACF9IK_08100); ring-1,2-phenylacetyl-CoA epoxidase subunit PaaE: paaE (ACF9IK_08095).
  Phenylpropanoate => cis-3-(Carboxy-ethyl)-3,5-cyclo-hexadiene-1,2-diol. Phenylpropanoate + Oxygen + NADH + H+ <=> cis-3-(Carboxy-ethyl)-3,5-cyclo-hexadiene-1,2-diol + NAD+ (R06782, EC 1.14.12.19). Catalysed by 3-phenylpropionate/trans-cinnamate dioxygenase ferredoxin reductase component: ACF9IK_04070.
  Phenylacetyl-CoA => Phenylacetic acid. Phenylacetyl-CoA + H2O <=> Phenylacetic acid + CoA (R09840, EC 3.1.2.-). Catalysed by acyl-CoA thioesterase: paaI (ACF9IK_01790).
  Phenylpyruvate <=> L-Phenylalanine. L-Phenylalanine + 2-Oxoglutarate <=> Phenylpyruvate + L-Glutamate (R00694, EC 2.6.1.1). Catalysed by aspartate aminotransferase: ACF9IK_01530, ACF9IK_21310.
  2-Phenylacetamide => Phenylacetic acid. 2-Phenylacetamide + H2O <=> Phenylacetic acid + Ammonia (R02540, EC 3.5.1.4). Catalysed by amidase: ACF9IK_03060, ACF9IK_35720.
  L-Phenylalanine => 2-Phenylacetamide. L-Phenylalanine + Oxygen <=> 2-Phenylacetamide + CO2 (R00698, EC 1.11.1.21). Catalysed by catalase-peroxidase: katG (ACF9IK_31630).
